# Thhalv10019554m.g targets

Organism: Eutrema salsugineum
Source: PlantRegMap
Method: promoter scan with the factor's binding motif, no further support

Genes with the motif in their promoter (789):
Thhalv10000022m.g, Thhalv10000058m.g, Thhalv10000128m.g, Thhalv10000135m.g, Thhalv10000139m.g, Thhalv10000205m.g, Thhalv10000230m.g, Thhalv10000261m.g, Thhalv10000334m.g, Thhalv10000369m.g, Thhalv10000370m.g, Thhalv10000386m.g, Thhalv10000388m.g, Thhalv10000416m.g, Thhalv10000427m.g, Thhalv10000435m.g, Thhalv10000445m.g, Thhalv10000462m.g, Thhalv10000478m.g, Thhalv10000496m.g, Thhalv10000548m.g, Thhalv10000583m.g, Thhalv10000634m.g, Thhalv10000646m.g, Thhalv10000667m.g,
Thhalv10000670m.g, Thhalv10000671m.g, Thhalv10000732m.g, Thhalv10000753m.g, Thhalv10000882m.g, Thhalv10000925m.g, Thhalv10001033m.g, Thhalv10001058m.g, Thhalv10001109m.g, Thhalv10001167m.g, Thhalv10001178m.g, Thhalv10001302m.g, Thhalv10001309m.g, Thhalv10001435m.g, Thhalv10001474m.g, Thhalv10001485m.g, Thhalv10001532m.g, Thhalv10001538m.g, Thhalv10001541m.g, Thhalv10001545m.g, Thhalv10001567m.g, Thhalv10001629m.g, Thhalv10001652m.g, Thhalv10001656m.g, Thhalv10001678m.g,
Thhalv10001686m.g, Thhalv10001805m.g, Thhalv10001809m.g, Thhalv10001831m.g, Thhalv10001867m.g, Thhalv10001919m.g, Thhalv10002069m.g, Thhalv10002076m.g, Thhalv10002120m.g, Thhalv10002138m.g, Thhalv10002220m.g, Thhalv10002274m.g, Thhalv10002285m.g, Thhalv10002286m.g, Thhalv10002335m.g, Thhalv10002396m.g, Thhalv10002667m.g, Thhalv10002672m.g, Thhalv10002685m.g, Thhalv10002692m.g, Thhalv10002781m.g, Thhalv10002840m.g, Thhalv10002927m.g, Thhalv10003028m.g, Thhalv10003064m.g,
Thhalv10003092m.g, Thhalv10003260m.g, Thhalv10003300m.g, Thhalv10003366m.g, Thhalv10003390m.g, Thhalv10003391m.g, Thhalv10003395m.g, Thhalv10003418m.g, Thhalv10003449m.g, Thhalv10003484m.g, Thhalv10003487m.g, Thhalv10003513m.g, Thhalv10003518m.g, Thhalv10003533m.g, Thhalv10003534m.g, Thhalv10003565m.g, Thhalv10003609m.g, Thhalv10003672m.g, Thhalv10003736m.g, Thhalv10003768m.g, Thhalv10003812m.g, Thhalv10003823m.g, Thhalv10003949m.g, Thhalv10003957m.g, Thhalv10003986m.g,
Thhalv10003998m.g, Thhalv10004094m.g, Thhalv10004097m.g, Thhalv10004183m.g, Thhalv10004203m.g, Thhalv10004205m.g, Thhalv10004258m.g, Thhalv10004274m.g, Thhalv10004315m.g, Thhalv10004340m.g, Thhalv10004405m.g, Thhalv10004409m.g, Thhalv10004411m.g, Thhalv10004431m.g, Thhalv10004441m.g, Thhalv10004520m.g, Thhalv10004554m.g, Thhalv10004560m.g, Thhalv10004730m.g, Thhalv10004736m.g, Thhalv10004878m.g, Thhalv10004881m.g, Thhalv10004902m.g, Thhalv10005016m.g, Thhalv10005017m.g,
Thhalv10005047m.g, Thhalv10005077m.g, Thhalv10005152m.g, Thhalv10005155m.g, Thhalv10005161m.g, Thhalv10005202m.g, Thhalv10005297m.g, Thhalv10005318m.g, Thhalv10005338m.g, Thhalv10005358m.g, Thhalv10005374m.g, Thhalv10005387m.g, Thhalv10005397m.g, Thhalv10005469m.g, Thhalv10005559m.g, Thhalv10005564m.g, Thhalv10005567m.g, Thhalv10005599m.g, Thhalv10005634m.g, Thhalv10005641m.g, Thhalv10005644m.g, Thhalv10005666m.g, Thhalv10005717m.g, Thhalv10005734m.g, Thhalv10005764m.g,
Thhalv10005766m.g, Thhalv10005785m.g, Thhalv10005815m.g, Thhalv10005819m.g, Thhalv10005830m.g, Thhalv10005835m.g, Thhalv10005933m.g, Thhalv10005950m.g, Thhalv10005964m.g, Thhalv10005967m.g, Thhalv10006020m.g, Thhalv10006104m.g, Thhalv10006170m.g, Thhalv10006193m.g, Thhalv10006210m.g, Thhalv10006247m.g, Thhalv10006265m.g, Thhalv10006298m.g, Thhalv10006346m.g, Thhalv10006355m.g, Thhalv10006425m.g, Thhalv10006447m.g, Thhalv10006460m.g, Thhalv10006555m.g, Thhalv10006606m.g,
Thhalv10006614m.g, Thhalv10006716m.g, Thhalv10006750m.g, Thhalv10006784m.g, Thhalv10006855m.g, Thhalv10006910m.g, Thhalv10006998m.g, Thhalv10007021m.g, Thhalv10007117m.g, Thhalv10007133m.g, Thhalv10007146m.g, Thhalv10007198m.g, Thhalv10007205m.g, Thhalv10007305m.g, Thhalv10007469m.g, Thhalv10007520m.g, Thhalv10007576m.g, Thhalv10007702m.g, Thhalv10007758m.g, Thhalv10007831m.g, Thhalv10007848m.g, Thhalv10007893m.g, Thhalv10008034m.g, Thhalv10008079m.g, Thhalv10008096m.g,
Thhalv10008099m.g, Thhalv10008120m.g, Thhalv10008133m.g, Thhalv10008153m.g, Thhalv10008180m.g, Thhalv10008300m.g, Thhalv10008317m.g, Thhalv10008322m.g, Thhalv10008495m.g, Thhalv10008533m.g, Thhalv10008639m.g, Thhalv10008729m.g, Thhalv10008767m.g, Thhalv10008772m.g, Thhalv10008810m.g, Thhalv10008859m.g, Thhalv10008915m.g, Thhalv10008929m.g, Thhalv10009040m.g, Thhalv10009103m.g, Thhalv10009183m.g, Thhalv10009258m.g, Thhalv10009276m.g, Thhalv10009283m.g, Thhalv10009353m.g,
Thhalv10009390m.g, Thhalv10009449m.g, Thhalv10009488m.g, Thhalv10009529m.g, Thhalv10009567m.g, Thhalv10009608m.g, Thhalv10009658m.g, Thhalv10009734m.g, Thhalv10009766m.g, Thhalv10009809m.g, Thhalv10009823m.g, Thhalv10009881m.g, Thhalv10009899m.g, Thhalv10009964m.g, Thhalv10010075m.g, Thhalv10010076m.g, Thhalv10010077m.g, Thhalv10010104m.g, Thhalv10010105m.g, Thhalv10010117m.g, Thhalv10010119m.g, Thhalv10010238m.g, Thhalv10010262m.g, Thhalv10010270m.g, Thhalv10010279m.g,
Thhalv10010336m.g, Thhalv10010361m.g, Thhalv10010364m.g, Thhalv10010371m.g, Thhalv10010386m.g, Thhalv10010405m.g, Thhalv10010440m.g, Thhalv10010519m.g, Thhalv10010545m.g, Thhalv10010553m.g, Thhalv10010559m.g, Thhalv10010640m.g, Thhalv10010672m.g, Thhalv10010693m.g, Thhalv10010710m.g, Thhalv10010716m.g, Thhalv10010724m.g, Thhalv10010742m.g, Thhalv10010745m.g, Thhalv10010752m.g, Thhalv10010766m.g, Thhalv10010773m.g, Thhalv10010940m.g, Thhalv10010949m.g, Thhalv10010950m.g,
Thhalv10010954m.g, Thhalv10010958m.g, Thhalv10010983m.g, Thhalv10011042m.g, Thhalv10011127m.g, Thhalv10011138m.g, Thhalv10011176m.g, Thhalv10011192m.g, Thhalv10011240m.g, Thhalv10011273m.g, Thhalv10011353m.g, Thhalv10011398m.g, Thhalv10011432m.g, Thhalv10011440m.g, Thhalv10011534m.g, Thhalv10011537m.g, Thhalv10011558m.g, Thhalv10011586m.g, Thhalv10011607m.g, Thhalv10011638m.g, Thhalv10011665m.g, Thhalv10011675m.g, Thhalv10011682m.g, Thhalv10011692m.g, Thhalv10011749m.g,
Thhalv10011803m.g, Thhalv10011815m.g, Thhalv10011881m.g, Thhalv10011887m.g, Thhalv10011994m.g, Thhalv10011998m.g, Thhalv10012002m.g, Thhalv10012017m.g, Thhalv10012107m.g, Thhalv10012209m.g, Thhalv10012240m.g, Thhalv10012245m.g, Thhalv10012285m.g, Thhalv10012317m.g, Thhalv10012349m.g, Thhalv10012359m.g, Thhalv10012417m.g, Thhalv10012428m.g, Thhalv10012451m.g, Thhalv10012467m.g, Thhalv10012537m.g, Thhalv10012547m.g, Thhalv10012623m.g, Thhalv10012643m.g, Thhalv10012707m.g,
Thhalv10012770m.g, Thhalv10012833m.g, Thhalv10012864m.g, Thhalv10012985m.g, Thhalv10012997m.g, Thhalv10013073m.g, Thhalv10013097m.g, Thhalv10013168m.g, Thhalv10013245m.g, Thhalv10013379m.g, Thhalv10013393m.g, Thhalv10013394m.g, Thhalv10013464m.g, Thhalv10013524m.g, Thhalv10013544m.g, Thhalv10013554m.g, Thhalv10013601m.g, Thhalv10013614m.g, Thhalv10013719m.g, Thhalv10013760m.g, Thhalv10013774m.g, Thhalv10013795m.g, Thhalv10013839m.g, Thhalv10013874m.g, Thhalv10013908m.g,
Thhalv10013914m.g, Thhalv10013926m.g, Thhalv10013931m.g, Thhalv10013937m.g, Thhalv10013940m.g, Thhalv10013955m.g, Thhalv10014038m.g, Thhalv10014073m.g, Thhalv10014131m.g, Thhalv10014170m.g, Thhalv10014184m.g, Thhalv10014215m.g, Thhalv10014223m.g, Thhalv10014231m.g, Thhalv10014300m.g, Thhalv10014343m.g, Thhalv10014349m.g, Thhalv10014418m.g, Thhalv10014577m.g, Thhalv10014579m.g, Thhalv10014625m.g, Thhalv10014703m.g, Thhalv10014836m.g, Thhalv10014894m.g, Thhalv10014941m.g,
Thhalv10014979m.g, Thhalv10015024m.g, Thhalv10015032m.g, Thhalv10015047m.g, Thhalv10015130m.g, Thhalv10015142m.g, Thhalv10015161m.g, Thhalv10015224m.g, Thhalv10015261m.g, Thhalv10015268m.g, Thhalv10015279m.g, Thhalv10015280m.g, Thhalv10015300m.g, Thhalv10015317m.g, Thhalv10015323m.g, Thhalv10015326m.g, Thhalv10015329m.g, Thhalv10015406m.g, Thhalv10015451m.g, Thhalv10015473m.g, Thhalv10015474m.g, Thhalv10015504m.g, Thhalv10015505m.g, Thhalv10015521m.g, Thhalv10015525m.g,
Thhalv10015551m.g, Thhalv10015652m.g, Thhalv10015657m.g, Thhalv10015752m.g, Thhalv10015825m.g, Thhalv10015845m.g, Thhalv10015862m.g, Thhalv10015918m.g, Thhalv10015984m.g, Thhalv10016033m.g, Thhalv10016087m.g, Thhalv10016125m.g, Thhalv10016128m.g, Thhalv10016155m.g, Thhalv10016205m.g, Thhalv10016210m.g, Thhalv10016229m.g, Thhalv10016324m.g, Thhalv10016329m.g, Thhalv10016383m.g, Thhalv10016388m.g, Thhalv10016390m.g, Thhalv10016393m.g, Thhalv10016395m.g, Thhalv10016416m.g,
Thhalv10016464m.g, Thhalv10016470m.g, Thhalv10016472m.g, Thhalv10016518m.g, Thhalv10016589m.g, Thhalv10016694m.g, Thhalv10016741m.g, Thhalv10016757m.g, Thhalv10016808m.g, Thhalv10016815m.g, Thhalv10016859m.g, Thhalv10016921m.g, Thhalv10016928m.g, Thhalv10016941m.g, Thhalv10016943m.g, Thhalv10016992m.g, Thhalv10017002m.g, Thhalv10017054m.g, Thhalv10017080m.g, Thhalv10017193m.g, Thhalv10017239m.g, Thhalv10017308m.g, Thhalv10017314m.g, Thhalv10017350m.g, Thhalv10017366m.g,
Thhalv10017370m.g, Thhalv10017474m.g, Thhalv10017568m.g, Thhalv10017587m.g, Thhalv10017593m.g, Thhalv10017597m.g, Thhalv10017606m.g, Thhalv10017643m.g, Thhalv10017710m.g, Thhalv10017716m.g, Thhalv10017740m.g, Thhalv10017790m.g, Thhalv10017797m.g, Thhalv10017853m.g, Thhalv10017872m.g, Thhalv10017929m.g, Thhalv10017941m.g, Thhalv10017971m.g, Thhalv10017972m.g, Thhalv10018017m.g, Thhalv10018021m.g, Thhalv10018037m.g, Thhalv10018063m.g, Thhalv10018076m.g, Thhalv10018096m.g,
Thhalv10018127m.g, Thhalv10018159m.g, Thhalv10018193m.g, Thhalv10018195m.g, Thhalv10018218m.g, Thhalv10018225m.g, Thhalv10018242m.g, Thhalv10018251m.g, Thhalv10018274m.g, Thhalv10018283m.g, Thhalv10018287m.g, Thhalv10018303m.g, Thhalv10018306m.g, Thhalv10018343m.g, Thhalv10018362m.g, Thhalv10018400m.g, Thhalv10018482m.g, Thhalv10018524m.g, Thhalv10018546m.g, Thhalv10018568m.g, Thhalv10018605m.g, Thhalv10018645m.g, Thhalv10018711m.g, Thhalv10018720m.g, Thhalv10018738m.g,
Thhalv10018741m.g, Thhalv10018744m.g, Thhalv10018779m.g, Thhalv10018831m.g, Thhalv10018887m.g, Thhalv10018903m.g, Thhalv10018962m.g, Thhalv10019038m.g, Thhalv10019068m.g, Thhalv10019119m.g, Thhalv10019205m.g, Thhalv10019211m.g, Thhalv10019294m.g, Thhalv10019351m.g, Thhalv10019390m.g, Thhalv10019434m.g, Thhalv10019457m.g, Thhalv10019585m.g, Thhalv10019636m.g, Thhalv10019638m.g, Thhalv10019728m.g, Thhalv10019796m.g, Thhalv10019864m.g, Thhalv10019874m.g, Thhalv10019893m.g,
Thhalv10019920m.g, Thhalv10019949m.g, Thhalv10020039m.g, Thhalv10020078m.g, Thhalv10020108m.g, Thhalv10020184m.g, Thhalv10020220m.g, Thhalv10020306m.g, Thhalv10020385m.g, Thhalv10020428m.g, Thhalv10020504m.g, Thhalv10020554m.g, Thhalv10020557m.g, Thhalv10020567m.g, Thhalv10020581m.g, Thhalv10020659m.g, Thhalv10020680m.g, Thhalv10020734m.g, Thhalv10020743m.g, Thhalv10020747m.g, Thhalv10020748m.g, Thhalv10020761m.g, Thhalv10020766m.g, Thhalv10020800m.g, Thhalv10020827m.g,
Thhalv10020829m.g, Thhalv10020851m.g, Thhalv10020856m.g, Thhalv10020867m.g, Thhalv10020901m.g, Thhalv10020902m.g, Thhalv10020919m.g, Thhalv10020926m.g, Thhalv10020999m.g, Thhalv10021072m.g, Thhalv10021089m.g, Thhalv10021132m.g, Thhalv10021135m.g, Thhalv10021151m.g, Thhalv10021167m.g, Thhalv10021175m.g, Thhalv10021278m.g, Thhalv10021296m.g, Thhalv10021298m.g, Thhalv10021300m.g, Thhalv10021309m.g, Thhalv10021310m.g, Thhalv10021329m.g, Thhalv10021370m.g, Thhalv10021423m.g,
Thhalv10021484m.g, Thhalv10021632m.g, Thhalv10021692m.g, Thhalv10021756m.g, Thhalv10021767m.g, Thhalv10021768m.g, Thhalv10021777m.g, Thhalv10021828m.g, Thhalv10021841m.g, Thhalv10021847m.g, Thhalv10021991m.g, Thhalv10022010m.g, Thhalv10022074m.g, Thhalv10022130m.g, Thhalv10022149m.g, Thhalv10022167m.g, Thhalv10022171m.g, Thhalv10022245m.g, Thhalv10022253m.g, Thhalv10022268m.g, Thhalv10022369m.g, Thhalv10022385m.g, Thhalv10022404m.g, Thhalv10022475m.g, Thhalv10022493m.g,
Thhalv10022518m.g, Thhalv10022532m.g, Thhalv10022574m.g, Thhalv10022632m.g, Thhalv10022662m.g, Thhalv10022722m.g, Thhalv10022752m.g, Thhalv10022756m.g, Thhalv10022841m.g, Thhalv10022842m.g, Thhalv10022878m.g, Thhalv10022887m.g, Thhalv10022915m.g, Thhalv10023054m.g, Thhalv10023165m.g, Thhalv10023197m.g, Thhalv10023228m.g, Thhalv10023229m.g, Thhalv10023404m.g, Thhalv10023463m.g, Thhalv10023505m.g, Thhalv10023540m.g, Thhalv10023605m.g, Thhalv10023634m.g, Thhalv10023646m.g,
Thhalv10023686m.g, Thhalv10023727m.g, Thhalv10023748m.g, Thhalv10023750m.g, Thhalv10023754m.g, Thhalv10023832m.g, Thhalv10023847m.g, Thhalv10023854m.g, Thhalv10023869m.g, Thhalv10023894m.g, Thhalv10023918m.g, Thhalv10023946m.g, Thhalv10023976m.g, Thhalv10023990m.g, Thhalv10023995m.g, Thhalv10023999m.g, Thhalv10024044m.g, Thhalv10024102m.g, Thhalv10024184m.g, Thhalv10024206m.g, Thhalv10024258m.g, Thhalv10024364m.g, Thhalv10024445m.g, Thhalv10024586m.g, Thhalv10024603m.g,
Thhalv10024670m.g, Thhalv10024674m.g, Thhalv10024681m.g, Thhalv10024696m.g, Thhalv10024755m.g, Thhalv10024830m.g, Thhalv10024869m.g, Thhalv10024887m.g, Thhalv10024909m.g, Thhalv10024952m.g, Thhalv10024961m.g, Thhalv10024983m.g, Thhalv10024984m.g, Thhalv10024990m.g, Thhalv10025008m.g, Thhalv10025013m.g, Thhalv10025125m.g, Thhalv10025132m.g, Thhalv10025157m.g, Thhalv10025166m.g, Thhalv10025257m.g, Thhalv10025323m.g, Thhalv10025336m.g, Thhalv10025360m.g, Thhalv10025411m.g,
Thhalv10025428m.g, Thhalv10025433m.g, Thhalv10025437m.g, Thhalv10025844m.g, Thhalv10025910m.g, Thhalv10025937m.g, Thhalv10025945m.g, Thhalv10025948m.g, Thhalv10026009m.g, Thhalv10026072m.g, Thhalv10026104m.g, Thhalv10026169m.g, Thhalv10026220m.g, Thhalv10026248m.g, Thhalv10026281m.g, Thhalv10026310m.g, Thhalv10026338m.g, Thhalv10026373m.g, Thhalv10026375m.g, Thhalv10026418m.g, Thhalv10026456m.g, Thhalv10026496m.g, Thhalv10026572m.g, Thhalv10026574m.g, Thhalv10026648m.g,
Thhalv10026654m.g, Thhalv10026725m.g, Thhalv10026730m.g, Thhalv10026759m.g, Thhalv10026774m.g, Thhalv10026841m.g, Thhalv10027011m.g, Thhalv10027025m.g, Thhalv10027026m.g, Thhalv10027046m.g, Thhalv10027170m.g, Thhalv10027175m.g, Thhalv10027218m.g, Thhalv10027220m.g, Thhalv10027261m.g, Thhalv10027328m.g, Thhalv10027331m.g, Thhalv10027343m.g, Thhalv10027352m.g, Thhalv10027360m.g, Thhalv10027365m.g, Thhalv10027380m.g, Thhalv10027439m.g, Thhalv10027449m.g, Thhalv10027489m.g,
Thhalv10027510m.g, Thhalv10027589m.g, Thhalv10027629m.g, Thhalv10027630m.g, Thhalv10027636m.g, Thhalv10027640m.g, Thhalv10027651m.g, Thhalv10027675m.g, Thhalv10027746m.g, Thhalv10027833m.g, Thhalv10027861m.g, Thhalv10027871m.g, Thhalv10027912m.g, Thhalv10027942m.g, Thhalv10028015m.g, Thhalv10028043m.g, Thhalv10028078m.g, Thhalv10028082m.g, Thhalv10028122m.g, Thhalv10028127m.g, Thhalv10028133m.g, Thhalv10028153m.g, Thhalv10028182m.g, Thhalv10028196m.g, Thhalv10028211m.g,
Thhalv10028215m.g, Thhalv10028230m.g, Thhalv10028244m.g, Thhalv10028270m.g, Thhalv10028278m.g, Thhalv10028283m.g, Thhalv10028307m.g, Thhalv10028330m.g, Thhalv10028335m.g, Thhalv10028354m.g, Thhalv10028412m.g, Thhalv10028628m.g, Thhalv10028636m.g, Thhalv10028648m.g, Thhalv10028653m.g, Thhalv10028723m.g, Thhalv10028788m.g, Thhalv10028802m.g, Thhalv10028875m.g, Thhalv10028879m.g, Thhalv10028915m.g, Thhalv10028959m.g, Thhalv10028968m.g, Thhalv10028973m.g, Thhalv10028986m.g,
Thhalv10029063m.g, Thhalv10029096m.g, Thhalv10029106m.g, Thhalv10029202m.g, Thhalv10029229m.g, Thhalv10029233m.g, Thhalv10029238m.g, Thhalv10029278m.g, Thhalv10029284m.g, Thhalv10029293m.g, Thhalv10029331m.g, Thhalv10029444m.g, Thhalv10029459m.g, Thhalv10029460m.g
